Protein biosynthesis > organelle machinery > plastidial ribosome > small ribosomal subunit proteome > component psRPS14
Brassica napus, MapMan bin assignment (PLAZA 5.0)

Identifier: 17.7.2.2.14
Parent bin: Protein biosynthesis > organelle machinery > plastidial ribosome > small ribosomal subunit proteome

Genes assigned to this bin (4):
C09p40130, BNapus_Darmor_BZH_scaffold_287p00030, BNapus_Darmor_BZH_scaffold_253p00110, A06p23300
